Homologous recombination - Ramlibacter tataouinensis
KEGG pathway rta03440
Organism: Ramlibacter tataouinensis (Prokaryotes > Bacteria > Betaproteobacteria > Ramlibacter)
Derived from the reference map by orthology, which does not show that the pathway is active here.
Class: Genetic Information Processing > Replication and repair

Genes
- recJ (Rta_32070): Candidate single-stranded DNA-specific exonuclease [K07462; EC 3.1.-.-]
- ssb (Rta_02040): Candidate single-stranded DNA-binding protein [K03111]
- recO (Rta_28390): Candidate DNA repair protein [K03584]
- recR (Rta_23280): Candidate recombinational DNA repair [K06187]
- recA (Rta_37450): Candidate DNA recombinase A [K03553]
- polA (Rta_12840): Candidate DNA polymerase I [K02335; EC 2.7.7.7]
- ruvA (Rta_07120): Candidate Holliday junction resolvasome, DNA-binding subunit [K03550]
- ruvB (Rta_07130): Candidate Holliday junction resolvasome, helicase subunit [K03551; EC 5.6.2.4]
- ruvC (Rta_09800): Candidate Holliday junction resolvasome, endonuclease subunit [K01159; EC 3.1.21.10]
- recG (Rta_36270): Candidate ATP-dependent DNA helicase recG [K03655; EC 5.6.2.4]
- dnaE1 (Rta_15130): Candidate DNA polymerase III alpha subunit, DnaE subfamily [K02337; EC 2.7.7.7]
- dnaN (Rta_00020): Candidate DNA polymerase III sliding clamp subunit [K02338; EC 2.7.7.7]
- dnaX (Rta_23300): Candidate DNA polymerase III, gamma and tau subunits [K02343; EC 2.7.7.7]
- holA (Rta_02330): Candidate DNA polymerase III, delta subunit [K02340; EC 2.7.7.7]
- holB (Rta_19830): Candidate DNA polymerase III, delta prime subunit [K02341; EC 2.7.7.7]
- Rta_00110: exonuclease protein-like protein [K02342; EC 2.7.7.7]
- dnaQ (Rta_18550): Candidate DNA polymerase III epsilon subunit [K02342; EC 2.7.7.7]
- holC (Rta_19430): Candidate DNA polymerase III, chi subunit [K02339; EC 2.7.7.7]
- priA (Rta_04990): Candidate primosomal protein N [K04066; EC 5.6.2.4]
- priB (Rta_24120): Candidate primosomal replication protein N [K02686]
